A KEGG organism pathway
Organism: Cardiocondyla obscurior (Eukaryotes > Animals > Insects > Hymenoptera)
The steps and any description are KEGG's general ones. This genome's genes are matched to them by orthology.
Only part of this genome's gene assignments is listed here.

Reaction sequence 1:
(1) L-Glutamate => gamma-L-Glutamyl-L-cysteine. ATP + L-Glutamate + L-Cysteine <=> ADP + Orthophosphate + gamma-L-Glutamyl-L-cysteine (R00894, EC 6.3.2.2). Catalysed by glutamate---cysteine ligase catalytic subunit: Gclc (139110723); glutamate---cysteine ligase regulatory subunit: Gclm (139108290).
(2) gamma-L-Glutamyl-L-cysteine => Glutathione. ATP + gamma-L-Glutamyl-L-cysteine + Glycine <=> ADP + Orthophosphate + Glutathione (R00497, EC 6.3.2.3). Catalysed by glutathione synthase: 139104903, 139105740.

Further reactions:
- gamma-L-Glutamyl-L-cysteine => L-Cysteine + 5-Oxoproline. gamma-L-Glutamyl-L-cysteine <=> 5-Oxoproline + L-Cysteine (R02743, EC 4.3.2.9). Catalysed by gamma-glutamylcyclotransferase: 139111628.
- 5-Oxoproline => L-Glutamate. ATP + 5-Oxoproline + 2 H2O <=> ADP + Orthophosphate + L-Glutamate (R00251, EC 3.5.2.9). Catalysed by 5-oxoprolinase (ATP-hydrolysing): 139106261.
- Cys-Gly => Glycine + L-Cysteine. Cys-Gly + H2O <=> L-Cysteine + Glycine (R00899, EC 3.4.11.1, 3.4.11.2). Catalysed by leucyl aminopeptidase: Dip-b (139110258); aminopeptidase N: 139103624, 139107666, 139107668, 139107669; cytosol aminopeptidase: 139109778.
- (5-L-Glutamyl)-L-amino acid <=> 5-Oxoproline + L-Amino acid (R03749, EC 4.3.2.9). Catalysed by gamma-glutamylcyclotransferase: 139111628.
- Glutathione => Glutathione disulfide. Insulin + 2 Glutathione <=> Reduced insulin + Glutathione disulfide (R02824, EC 1.8.4.2). Catalysed by protein-disulfide reductase (glutathione): 139105405.
- Glutathione => Glutathione disulfide. Lipid hydroperoxide + 2 Glutathione <=> Lipid + Glutathione disulfide + 2 H2O (R03167, EC 1.11.1.12). Catalysed by phospholipid-hydroperoxide glutathione peroxidase: 139105234.
- R-S-Cysteinylglycine => S-Substituted L-cysteine + Glycine. R-S-Cysteinylglycine + H2O <=> S-Substituted L-cysteine + Glycine (R04951, EC 3.4.11.1, 3.4.11.2). Catalysed by leucyl aminopeptidase: Dip-b; aminopeptidase N: 139103624, 139107666, 139107668, 139107669; cytosol aminopeptidase: 139109778.
- Glutathione => Glutathione disulfide. Protein dithiol + Glutathione disulfide <=> Protein disulfide + 2 Glutathione (R03915, EC 1.8.4.2). Catalysed by protein-disulfide reductase (glutathione): 139105405.
- Glutathione => Glutathione disulfide. 2 Glutathione + ROOH <=> Glutathione disulfide + H2O + ROH (R12578, EC 1.11.1.27). Catalysed by peroxiredoxin 6: Prx6a (139106973).
- Spermidine => Spermine. S-Adenosylmethioninamine + Spermidine <=> 5'-Methylthioadenosine + Spermine (R02869, EC 2.5.1.22). Catalysed by spermine synthase: Sms (139111290).
- Tryparedoxin => Tryparedoxin disulfide. 2'-Deoxyribonucleoside diphosphate + Tryparedoxin disulfide + H2O <=> Ribonucleoside diphosphate + Tryparedoxin (R08363, EC 1.17.4.1). Catalysed by ribonucleoside-diphosphate reductase subunit M2: Rnrs (139102903).
- Trypanothione => Trypanothione disulfide. 2'-Deoxyribonucleoside diphosphate + Trypanothione disulfide + H2O <=> Ribonucleoside diphosphate + Trypanothione (R08364, EC 1.17.4.1). Catalysed by ribonucleoside-diphosphate reductase subunit M2: Rnrs.
- NADP+ => NADPH. Isocitrate + NADP+ <=> 2-Oxoglutarate + CO2 + NADPH + H+ (R00267, EC 1.1.1.42). Catalysed by isocitrate dehydrogenase: Idh (139104560).
- NADP+ => NADPH. 6-Phospho-D-gluconate + NADP+ <=> D-Ribulose 5-phosphate + CO2 + NADPH + H+ (R01528, EC 1.1.1.44). Catalysed by 6-phosphogluconate dehydrogenase: Pgd (139113348).
- NADP+ => NADPH. beta-D-Glucose 6-phosphate + NADP+ <=> D-Glucono-1,5-lactone 6-phosphate + NADPH + H+ (R02736, EC 1.1.1.363, 1.1.1.49). Catalysed by glucose-6-phosphate 1-dehydrogenase: Zw (139106038).
- Putrescine => Spermidine. S-Adenosylmethioninamine + Putrescine <=> 5'-Methylthioadenosine + Spermidine (R01920, EC 2.5.1.16). Catalysed by spermidine synthase: Spds (139106415).
- Cadaverine => Aminopropylcadaverine. S-Adenosylmethioninamine + Cadaverine <=> 5'-Methylthioadenosine + Aminopropylcadaverine (R08359, EC 2.5.1.16). Catalysed by spermidine synthase: Spds.

The pathway described above: Glutathione metabolism - Cardiocondyla obscurior
KEGG pathway cobs00480
Class: Metabolism > Metabolism of other amino acids

Modules complete in this genome:
- Glutathione biosynthesis, glutamate => glutathione (M00118)
